TRNA-queuosine biosynthesis in Salipiger mucosus DSM 16094

Class: tRNA modification. Proteins placed by automatic annotation (unreviewed entries).

Member: tRNA-guanosine(34) preQ1 transglycosylase (EC 2.4.2.29). Genes: tgt (Salmuc_03803, S9QL24)
  7-aminomethyl-7-carbaguanine + guanosine(34) in tRNA = 7-aminomethyl-7-carbaguanosine(34) in tRNA + guanine [RHEA:24104]
Member: S-adenosylmethionine:tRNA ribosyltransferase-isomerase (EC 2.4.99.17). Genes: queA (Salmuc_00612, S9S4B1)
  7-aminomethyl-7-carbaguanosine(34) in tRNA + S-adenosyl-L-methionine = epoxyqueuosine(34) in tRNA + adenine + L-methionine + 2 H(+) [RHEA:32155]
Member: epoxyqueuosine reductase (EC 1.17.99.6). Genes: queG (Salmuc_02933, S9R4P3)
  epoxyqueuosine(34) in tRNA + AH2 = queuosine(34) in tRNA + A + H2O [RHEA:32159]
